1-deoxy-D-xylulose 5-phosphate biosynthesis in Zobellella denitrificans

Class: Metabolic intermediate biosynthesis. Proteins placed by automatic annotation (unreviewed entries).

Sub-pathway: 1-deoxy-D-xylulose 5-phosphate from D-glyceraldehyde 3-phosphate and pyruvate
Step 1 of 1: 1-deoxy-D-xylulose-5-phosphate synthase (EC 2.2.1.7). Genes: dxs (AN401_13865, A0A231N3G0)
  D-glyceraldehyde 3-phosphate + pyruvate + H(+) = 1-deoxy-D-xylulose 5-phosphate + CO2 [RHEA:12605]
